D-ribose degradation in Saccharothrix syringae

Class: Carbohydrate metabolism. Proteins placed by automatic annotation (unreviewed entries).

Sub-pathway: D-ribose 5-phosphate from beta-D-ribopyranose
Step 2 of 2: ribokinase (EC 2.7.1.15). Genes: rbsK (EKG83_46400, A0A5Q0HG61)
  D-ribose + ATP = D-ribose 5-phosphate + ADP + H(+) [RHEA:13697]
